7,8-dihydroneopterin triphosphate biosynthesis in Larkinella humicola

Class: Cofactor biosynthesis. Proteins placed by automatic annotation (unreviewed entries).

Sub-pathway: 7,8-dihydroneopterin triphosphate from GTP
Step 1 of 1: GTP cyclohydrolase I (EC 3.5.4.16). Genes: folE (F0P93_02455, A0A5N1JPT7)
  GTP + H2O = 7,8-dihydroneopterin 3'-triphosphate + formate + H(+) [RHEA:17473]
